A KEGG organism pathway
Organism: Serratia sp. AS12 (Prokaryotes > Bacteria > Enterobacteria > Serratia)
Derived from the reference map by orthology, which does not show that the pathway is active here.

Reaction sequence 1
1) Nitrate => Nitrite. Nitrite + Acceptor + H2O <=> Nitrate + Reduced acceptor (R00798, EC 1.7.99.-). Catalysed by nitrate reductase / nitrite oxidoreductase, alpha subunit: SerAS12_2966; nitrate reductase / nitrite oxidoreductase, beta subunit: SerAS12_2965; assimilatory nitrate reductase catalytic subunit: SerAS12_2988; nitrate reductase gamma subunit: SerAS12_2963; nitrate reductase (cytochrome): SerAS12_3676; nitrate reductase (cytochrome), electron transfer subunit: SerAS12_3675. Alternatively: Nitrate + Hydroquinone <=> Nitrite + Quinone + H2O (R09497, EC 1.7.5.1). Catalysed by nitrate reductase / nitrite oxidoreductase, alpha subunit: SerAS12_2966; nitrate reductase / nitrite oxidoreductase, beta subunit: SerAS12_2965; nitrate reductase gamma subunit: SerAS12_2963. Alternatively: 2 Ferrocytochrome + Nitrate <=> 2 Ferricytochrome + Nitrite + H2O (R03071, EC 1.9.6.1). Catalysed by nitrate reductase (cytochrome): SerAS12_3676.
2) Nitrite => Ammonia. Ammonia + 3 NAD+ + 2 H2O <=> Nitrite + 3 NADH + 3 H+ (R00787, EC 1.7.1.15, 1.7.1.4). Catalysed by nitrite reductase [NAD(P)H]: SerAS12_2989; nitrite reductase (NADH) large subunit: SerAS12_4688; nitrite reductase (NADH) small subunit: SerAS12_4689.

Further reactions
- Nitrite => Ammonia. Ammonia + 3 NADP+ + 2 H2O <=> Nitrite + 3 NADPH + 3 H+ (R00789, EC 1.7.1.4). Catalysed by nitrite reductase [NAD(P)H]: SerAS12_2989.
- Ammonia => L-Glutamine. ATP + L-Glutamate + Ammonia <=> ADP + Orthophosphate + L-Glutamine (R00253, EC 6.3.1.2). Catalysed by glutamine synthetase: SerAS12_4967.
- L-Glutamate <=> Ammonia. L-Glutamate + NAD+ + H2O <=> 2-Oxoglutarate + Ammonia + NADH + H+ (R00243, EC 1.4.1.3). Catalysed by glutamate dehydrogenase (NAD(P)+): SerAS12_2454.
- L-Glutamate <=> Ammonia. L-Glutamate + NADP+ + H2O <=> 2-Oxoglutarate + Ammonia + NADPH + H+ (R00248, EC 1.4.1.13, 1.4.1.3, 1.4.1.4). Catalysed by glutamate dehydrogenase (NAD(P)+): SerAS12_2454; glutamate dehydrogenase (NADP+): SerAS12_4794; glutamate synthase (NADPH) large chain: SerAS12_4450; glutamate synthase (NADPH) small chain: SerAS12_4451.
- L-Glutamine => L-Glutamate. 2 L-Glutamate + NADP+ <=> L-Glutamine + 2-Oxoglutarate + NADPH + H+ (R00114, EC 1.4.1.13). Catalysed by glutamate synthase (NADPH) large chain: SerAS12_4450; glutamate synthase (NADPH) small chain: SerAS12_4451.
- CO2 => HCO3-. HCO3- + H+ <=> CO2 + H2O (R10092, EC 4.2.1.1). Catalysed by carbonic anhydrase: SerAS12_0261, SerAS12_0501, SerAS12_4205; carbonic anhydrase: SerAS12_4527.
- Hydroxylamine => Ammonia. Ammonia + NAD+ + H2O <=> Hydroxylamine + NADH + H+ (R00143, EC 1.7.99.1). Catalysed by hydroxylamine reductase: SerAS12_1646.

Other genes on the map
- SerAS12_2981: nitrite transporter [K02575]
- SerAS12_2992: nitrate-binding proteint [K15576]
- SerAS12_2991: nitrate ABC transporter, inner membrane subunit [K15577]
- SerAS12_2990: nitrate ABC transporter, ATPase subunits C and D [K15578; EC 7.3.2.4]

Compounds on the reference map, across all species
Oxygen; CO2; Ammonia; L-Glutamate; Formate; L-Glutamine; Nitrite; Carbamoyl phosphate; Hydroxylamine; Nitrate; HCO3-; Formamide; Nitric oxide; Nitrogen; Nitrile; Nitrous oxide; Cyanate; Carbamate; Hydrazine; Nitroalkane

This pathway is Nitrogen metabolism - Serratia sp. AS12.
KEGG pathway srs00910
Class: Metabolism > Energy metabolism

The biological process of the nitrogen cycle is a complex interplay among different microorganisms catalyzing different reactions, where nitrogen is found in various oxidation states ranging from +5 in nitrate to -3 in ammonia. The core nitrogen cycle involves four reduction pathways and two oxidation pathways. Nitrogen fixation is the process of reducing atmospheric molecular nitrogen to ammonia, a biologically useful reduced form incorporated into amino acids and other vital compounds. The ability of fixing atmospheric nitrogen by the nitrogenase enzyme complex is present in restricted prokaryotes (diazotrophs). The other reduction pathways are assimilatory nitrate reduction and dissimilatory nitrate reduction both for conversion to ammonia, and denitrification. Denitrification is a respiration in which nitrate or nitrite is reduced as a terminal electron acceptor under low oxygen or anoxic conditions, producing gaseous nitrogen compounds (N2, NO and N2O) to the atmosphere. The two oxidation pathways are nitrification and anaerobic ammonium oxidation (anammox). Nitrification is the oxidation of ammonia (NH3) with oxygen into nitrite followed by the oxidation of nitrite into nitrate. The first step is performed by ammonia-oxidizing microorganisms (e.g., Nitrosomonas and Nitrosococcus) and the second step by nitrite-oxidizing microorganisms (e.g., Nitrobacter). Anammox is a biochemical process of oxidizing ammonium (NH4+) into dinitrogen gas (N2) using nitrite as an electron acceptor. It occurs in the anammoxosome, a membrane bound compartment inside the cytoplasm, of anammox bacteria (e.g., Planctomycetes).

Modules complete in this genome
- Assimilatory nitrate reduction, nitrate => ammonia (M00531)
- Dissimilatory nitrate reduction, nitrate => ammonia (M00530)

Related pathways
- Arginine biosynthesis; Alanine, aspartate and glutamate metabolism; Cyanoamino acid metabolism; Glyoxylate and dicarboxylate metabolism; Methane metabolism; Other carbon fixation pathways
